Organism: Saprolegnia diclina VS20. Proteins placed by automatic annotation (unreviewed entries).

Sub-pathway: myo-inositol from D-glucose 6-phosphate
Step 1 of 2: inositol-3-phosphate synthase (EC 5.5.1.4). Genes: SDRG_01895 (T0S6N2)
  D-glucose 6-phosphate = 1D-myo-inositol 3-phosphate [RHEA:10716]
Step 2 of 2: inositol-phosphate phosphatase (EC 3.1.3.25). Genes: SDRG_16921 (T0QZM5)
  a myo-inositol phosphate + H2O = myo-inositol + phosphate [RHEA:24056]

Pathway: myo-inositol biosynthesis (polyol metabolism) in Saprolegnia diclina VS20.
